Pathway: Integrated stress response (ISR) signaling pathway - Methylacidiphilum infernorum
KEGG pathway min04156
Organism: Methylacidiphilum infernorum (Prokaryotes > Bacteria > Verrucomicrobiota > Methylacidiphilum)
Projected from a reference pathway through KEGG orthologs, so not all of it need apply to this organism.
Class: Cellular Processes > Cell growth and death

Genes
- trnM (Minf_R031): tRNA-Met [K14230]
- trnM (Minf_R047): tRNA-Met [K14230]
- trnM (Minf_R053): tRNA-Met [K14230]
- dnaK (Minf_2178): Chaperone DnaK (HSP70) [K04043]
- groL (Minf_2176): Chaperonin GroEL (HSP60 family) [K04077; EC 5.6.1.7]
